Selenocysteinyl-tRNA(Sec) biosynthesis in Puniceibacterium sediminis

Class: Aminoacyl-tRNA biosynthesis. Proteins placed by automatic annotation (unreviewed entries).

Sub-pathway: L-seryl-tRNA(Sec) from L-serine and tRNA(Sec)
Step 1 of 1: serine--tRNA ligase (EC 6.1.1.11). Genes: serS (SAMN06265370_101322, A0A238UXU9)
  tRNA(Ser) + L-serine + ATP = L-seryl-tRNA(Ser) + AMP + diphosphate + H(+) [RHEA:12292]
  tRNA(Sec) + L-serine + ATP = L-seryl-tRNA(Sec) + AMP + diphosphate + H(+) [RHEA:42580]
